Biosynthesis of various plant secondary metabolites - Tistrella bauzanensis L16
KEGG pathway tbj00999
Organism: Tistrella bauzanensis L16
Derived from the reference map by orthology, which does not show that the pathway is active here.
Only part of this genome's gene assignments is listed here.
Class: Metabolism > Biosynthesis of other secondary metabolites

[Reactions]
  L-Methionine => S-Adenosyl-L-methionine. Orthophosphate + Diphosphate + S-Adenosyl-L-methionine <=> ATP + L-Methionine + H2O (R00177, EC 2.5.1.6). Catalysed by S-adenosylmethionine synthetase: metK (P7L64_23055).
